Path2Models BMID000000141074: Steroid hormone biosynthesis
Organism: Ornithorhynchus anatinus
84 reactions and 27 genes.
The model assigns no subsystems; reactions are grouped by the KEGG pathway of their KEGG reaction, so a group may be only a fragment of its pathway. Arrows are two-way because the pipeline did not curate directions.

1. Cholesterol-sulfate sulfohydrolase, EC 3.1.6.2
   H2O + cholesterol sulfate <-> H(+) + cholesterol + sulfate  (intracellular)
   Genes: STS
   KEGG R08941

2. 3'-phosphoadenylyl-sulfate:cholesterol sulfotransferase, EC 2.8.2.14, 2.8.2.15, 2.8.2.2
   H(+) + adenosine 3',5'-bisphosphate + cholesterol sulfate <-> cholesterol + 3'-phosphoadenosine-5'-phosphosulfate  (intracellular)
   Genes: LOC100080450 or SULT2B1 or SULT2B1
   KEGG R08977

3. 3'-phosphoadenylyl-sulfate:pregnenolone sulfotransferase, EC 2.8.2.14, 2.8.2.15, 2.8.2.2
   H(+) + pregnenolone sulfate + adenosine 3',5'-bisphosphate <-> pregnenolone + 3'-phosphoadenosine-5'-phosphosulfate  (intracellular)
   Genes: LOC100080450 or SULT2B1 or SULT2B1
   KEGG R08978

4. 3'-phosphoadenylylsulfate:alcohol sulfotransferase, EC 2.8.2.14, 2.8.2.15, 2.8.2.2, 2.8.2.4
   H(+) + adenosine 3',5'-bisphosphate + 3beta-hydroxyandrost-5-en-17-one 3-sulfate <-> dehydroepiandrosterone + 3'-phosphoadenosine-5'-phosphosulfate  (intracellular)
   Genes: LOC100080450 or SULT2B1 or SULT2B1
   KEGG R03405

5. 3beta-Hydroxyandrost-5-en-17-one 3-sulfate sulfohydrolase, EC 3.1.6.2
   H2O + 3beta-hydroxyandrost-5-en-17-one 3-sulfate <-> H(+) + dehydroepiandrosterone + sulfate  (intracellular)
   Genes: STS
   KEGG R03404

6. R03408, EC 1.1.1.147, 1.14.14.1
   H2O + 16alpha-hydroxydehydroepiandrosterone + NADP(+) <-> H(+) + dehydroepiandrosterone + dioxygen + NADPH  (intracellular)
   Genes: CYP1A1 or LOC100082218 or LOC100082250 or LOC100091970
   KEGG R03408

7. 3beta-Hydroxyandrost-5-en-17-one:NAD+ 3-oxidoreductase/delta5-delta-4 isomerase, EC 1.1.1.145, 5.3.3.1
   H(+) + NADH(2-) + androstenedione <-> dehydroepiandrosterone + NAD(+)  (intracellular)
   Genes: LOC100080135
   KEGG R01837

8. 3beta-hydroxyandrost-5-en-17-one,NADPH:oxygen oxidoreductase (7alpha-hydroxylating), EC 1.14.13.17, 1.14.13.60
   H2O + NADP(+) + 7alpha-Hydroxydehydroepiandrosterone <-> H(+) + dehydroepiandrosterone + dioxygen + NADPH  (intracellular)
   Genes: LOC100079392
   KEGG R08961

9. 17alpha-hydroxypregnenolone,hydrogen-donor:oxygen oxidoreductase (side-chain-cleaving, acetate-formig), EC 1.14.99.9
   H2O + acetate + dehydroepiandrosterone + an oxidized electron acceptor <-> AH2 + dioxygen + 17alpha-hydroxypregnenolone  (intracellular)
   Genes: LOC100080906
   KEGG R08517

10. Pregnenolone,hydrogen-donor:oxygen oxidoreductase (21-hydroxylating), EC 1.14.99.10
   H2O + 21-hydroxypregnenolone + an oxidized electron acceptor <-> AH2 + pregnenolone + dioxygen  (intracellular)
   Genes: LOC100086194
   KEGG R03784

11. Pregnenolone,hydrogen-donor:oxygen oxidoreductase (17-alpha-hydroxylating), EC 1.14.99.9
   H2O + 17alpha-hydroxypregnenolone + an oxidized electron acceptor <-> AH2 + pregnenolone + dioxygen  (intracellular)
   Genes: LOC100080906
   KEGG R03783

12. Progesterone,hydrogen-donor:oxygen oxidoreductase (21-hydroxylating), EC 1.14.99.10
   H2O + 11-deoxycorticosterone + an oxidized electron acceptor <-> AH2 + progesterone + dioxygen  (intracellular)
   Genes: LOC100086194
   KEGG R02213

13. 11beta-Hydroxyprogesterone,hydrogen-donor:oxygen oxidoreductase (21-hydroxylating), EC 1.14.99.10
   H2O + corticosterone + an oxidized electron acceptor <-> AH2 + 11beta-hydroxyprogesterone + dioxygen  (intracellular)
   Genes: LOC100086194
   KEGG R03849

14. Progesterone,hydrogen-donor:oxygen oxidoreductase (17-alpha-hydroxylating), EC 1.14.99.9
   H2O + 17alpha-hydroxyprogesterone + an oxidized electron acceptor <-> AH2 + progesterone + dioxygen  (intracellular)
   Genes: LOC100080906
   KEGG R02211

15. 21-Deoxycortisol,hydrogen-donor:oxygen oxidoreductase (21-hydroxylating), EC 1.14.99.10
   H2O + cortisol + an oxidized electron acceptor <-> AH2 + 21-Deoxycortisol + dioxygen  (intracellular)
   Genes: LOC100086194
   KEGG R02838

16. 17alpha-Hydroxyprogesterone,hydrogen-donor:oxygen oxidoreductase (21-hydroxylating), EC 1.14.99.10
   AH2 + 17alpha-hydroxyprogesterone + dioxygen <-> 11-deoxycortisol + H2O + an oxidized electron acceptor  (intracellular)
   Genes: LOC100086194
   KEGG R03326

17. Steroid,hydrogen-donor:oxygen oxidoreductase (17-alpha-hydroxylating), EC 1.14.99.9
   H2O + 21-Deoxycortisol + an oxidized electron acceptor <-> AH2 + 11beta-hydroxyprogesterone + dioxygen  (intracellular)
   Genes: LOC100080906
   KEGG R04852

18. 17beta-Hydroxyandrostan-3-one:(acceptor) delta4-oxidoreductase, EC 1.3.99.5
   17beta-hydroxy-5alpha-androstan-3-one + an oxidized electron acceptor <-> AH2 + testosterone  (intracellular)
   Genes: SRD5A3 or SRD5A2 or 100091321
   KEGG R02497

19. 17alpha-hydroxyprogesterone,hydrogen-donor:oxygen oxidoreductase (side-chain-cleaving, acetate-formig), EC 1.14.99.9
   H2O + androstenedione + acetate + an oxidized electron acceptor <-> AH2 + 17alpha-hydroxyprogesterone + dioxygen  (intracellular)
   Genes: LOC100080906
   KEGG R08518

20. 5beta-Pregnane-3,20-dione:(acceptor) delta4-oxidoreductase, EC 1.3.99.6
   AH2 + progesterone <-> 5beta-pregnane-3,20-dione + an oxidized electron acceptor  (intracellular)
   Genes: AKR1D1
   KEGG R02215

21. 3-Oxo-5beta-steroid:NADP+ delta4-oxidoreductase, EC 1.3.1.-, 1.3.1.3, 1.3.99.6
   H(+) + progesterone + NADPH <-> 5beta-pregnane-3,20-dione + NADP(+)  (intracellular)
   Genes: AKR1D1
   KEGG R02219

22. Estradiol-17beta:NADP+ 17-oxidoreductase, EC 1.1.1.51, 1.1.1.62
   H(+) + estrone + NADPH <-> 17beta-estradiol + NADP(+)  (intracellular)
   Genes: HSD17B2 or HSD17B12
   KEGG R02353

23. Estradiol-17beta:NAD+ 17-oxidoreductase, EC 1.1.1.51, 1.1.1.62
   H(+) + NADH(2-) + estrone <-> 17beta-estradiol + NAD(+)  (intracellular)
   Genes: HSD17B2 or HSD17B12
   KEGG R02352

24. R03089, EC 1.14.14.1
   H2O + estriol + NADP(+) <-> H(+) + 17beta-estradiol + dioxygen + NADPH  (intracellular)
   Genes: CYP1A1
   KEGG R03089

25. R03088, EC 1.14.14.1
   H2O + 2-hydroxy-17beta-estradiol + NAD(+) <-> H(+) + NADH(2-) + 17beta-estradiol + dioxygen  (intracellular)
   Genes: CYP1B1
   KEGG R03088

26. R03090, EC 1.14.14.1
   H2O + 2-hydroxy-17beta-estradiol + NADP(+) <-> H(+) + 17beta-estradiol + dioxygen + NADPH  (intracellular)
   Genes: CYP1B1
   KEGG R03090

27. UDPglucuronate beta-D-glucuronosyltransferase(acceptor-unspecific), EC 2.4.1.17
   H(+) + UDP + 17alpha-estradiol 3-glucosiduronate <-> 17beta-estradiol + UDP-alpha-D-glucuronate(3-)  (intracellular)
   Genes: LOC100079726 or LOC100081856
   KEGG R03091

28. 19-oxotestosterone,reduced-flavoprotein:oxygen oxidoreductase (aromatizing, formate-forming), EC 1.14.14.1
   H2O + an oxidized flavoprotein + 17beta-estradiol + formate <-> a reduced flavoprotein + 19-oxo-testosterone + dioxygen  (intracellular)
   Genes: LOC100078619
   KEGG R03087

29. androstenedione,reduced-flavoprotein:oxygen 19-oxidoreductase, EC 1.14.14.1
   H2O + an oxidized flavoprotein + 19-hydroxyandrost-4-ene-3,17-dione <-> a reduced flavoprotein + androstenedione + dioxygen  (intracellular)
   Genes: LOC100078619
   KEGG R01840

30. testosterone,reduced-flavoprotein:oxygen 19-oxidoreductase, EC 1.14.14.1
   H2O + an oxidized flavoprotein + 19-hydroxytestosterone <-> a reduced flavoprotein + testosterone + dioxygen  (intracellular)
   Genes: LOC100078619
   KEGG R02501

31. 19-hydroxyandrostenedione,reduced-flavoprotein:oxygen 19-oxidoreductase, EC 1.14.14.1
   2 H2O + an oxidized flavoprotein + 3,17-dioxoandrost-4-en-19-al <-> a reduced flavoprotein + dioxygen + 19-hydroxyandrost-4-ene-3,17-dione  (intracellular)
   Genes: LOC100078619
   KEGG R04759

32. 19-oxoandrostenedione,reduced-flavoprotein:oxygen oxidoreductase (aromatizing, formate-forming), EC 1.14.14.1
   H2O + an oxidized flavoprotein + estrone + formate <-> a reduced flavoprotein + 3,17-dioxoandrost-4-en-19-al + dioxygen  (intracellular)
   Genes: LOC100078619
   KEGG R02351

33. 19-hydroxytestosterone,reduced-flavoprotein:oxygen 19-oxidoreductase, EC 1.14.14.1
   2 H2O + an oxidized flavoprotein + 19-oxo-testosterone <-> a reduced flavoprotein + 19-hydroxytestosterone + dioxygen  (intracellular)
   Genes: LOC100078619
   KEGG R04761

34. 20alpha-Hydroxycholesterol,hydrogen-donor:oxygen oxidoreductase (17-alpha-hydroxylating), EC 1.14.99.9
   H2O + (20R)-17alpha,20-dihydroxycholesterol + NADP(+) <-> H(+) + 20-hydroxycholesterol + dioxygen + NADPH  (intracellular)
   Genes: LOC100080906
   KEGG R04853

35. pregnenolone,NADPH:oxygen oxidoreductase (7alpha-hydroxylating), EC 1.14.13.100
   H(+) + pregnenolone + dioxygen + NADPH <-> 7alpha-Hydroxypregnenolone + H2O + NADP(+)  (intracellular)
   Genes: LOC100081634
   KEGG R08943

36. 17alpha-Hydroxypregnenolone,hydrogen-donor:oxygen oxidoreductase (21-hydroxylating), EC 1.14.99.10
   H2O + 17alpha,21-dihydroxypregnenolone + NADP(+) <-> H(+) + dioxygen + 17alpha-hydroxypregnenolone + NADPH  (intracellular)
   Genes: LOC100086194
   KEGG R04675

37. 17alpha-Hydroxypregnenolone:NAD+ 3-oxidoreductase, EC 1.1.1.145, 5.3.3.1
   H(+) + NADH(2-) + 17alpha-hydroxyprogesterone <-> 17alpha-hydroxypregnenolone + NAD(+)  (intracellular)
   Genes: LOC100080135
   KEGG R03327

38. 17alpha-Hydroxypregnenolone acetaldehyde-lyase, EC 4.1.2.30
   dehydroepiandrosterone + acetaldehyde <-> 17alpha-hydroxypregnenolone  (intracellular)
   Genes: LOC100080906
   KEGG R08516

39. 21-Hydroxypregnenolone:NAD+ 3-oxidoreductase, EC 1.1.1.145, 5.3.3.1
   H(+) + NADH(2-) + 11-deoxycorticosterone <-> 21-hydroxypregnenolone + NAD(+)  (intracellular)
   Genes: LOC100080135
   KEGG R04163

40. Pregnenolone:NAD+ 3-oxidoreductase, EC 1.1.1.145, 1.1.1.51, 5.3.3.1
   H(+) + NADH(2-) + progesterone <-> pregnenolone + NAD(+)  (intracellular)
   Genes: LOC100080135
   KEGG R02216

41. 11-Deoxycortisol delta5-delat4-isomerase, EC 1.1.1.145, 5.3.3.1
   H(+) + NADH(2-) + 11-deoxycortisol <-> 17alpha,21-dihydroxypregnenolone + NAD(+)  (intracellular)
   Genes: LOC100080135
   KEGG R04849

42. 17alpha,21-dihydroxypregnenolone:oxygen oxidoreductase (11-hydroxylating), EC 1.14.15.4
   reduced ferredoxin + 17alpha,21-dihydroxypregnenolone + dioxygen <-> oxidized ferredoxin + H2O + 11beta,17alpha,21-Trihydroxypregnenolone  (intracellular)
   Genes: LOC100082065
   KEGG R04850

43. Cortisol delta5-delat4-isomerase, EC 1.1.1.145, 5.3.3.1
   H(+) + NADH(2-) + cortisol <-> 11beta,17alpha,21-Trihydroxypregnenolone + NAD(+)  (intracellular)
   Genes: LOC100080135
   KEGG R02840

44. 16alpha-Hydroxyandrost-4-ene-3,17-dione delta5-delat4-isomerase, EC 1.1.1.145, 5.3.3.1
   H(+) + NADH(2-) + 16alpha-hydroxyandrost-4-ene-3,17-dione <-> 16alpha-hydroxydehydroepiandrosterone + NAD(+)  (intracellular)
   Genes: LOC100080135
   KEGG R04678

45. Testosterone delta5-delat4-isomerase, EC 1.1.1.145, 5.3.3.1
   H(+) + NADH(2-) + testosterone <-> androst-5-ene-3beta,17beta-diol + NAD(+)  (intracellular)
   Genes: LOC100080135
   KEGG R02499

46. Corticosterone:NAD+ 11-oxidoreductase, EC 1.1.1.-, 1.1.1.146
   H(+) + NADH(2-) + 11-Dehydrocorticosterone <-> NAD(+) + corticosterone  (intracellular)
   Genes: HSD11B2
   KEGG R03847

47. 11-deoxycorticosterone,reduced ferredoxin:oxygen oxidoreductase (11-hydroxylating), EC 1.14.15.4
   reduced ferredoxin + dioxygen + 11-deoxycorticosterone <-> oxidized ferredoxin + H2O + corticosterone  (intracellular)
   Genes: LOC100082065
   KEGG R03851

48. Corticosterone:NADP+ 11-oxidoreductase, EC 1.1.1.-, 1.1.1.146
   H(+) + 11-Dehydrocorticosterone + NADPH <-> NADP(+) + corticosterone  (intracellular)
   Genes: HSD11B1
   KEGG R03848

49. 5alpha-Dihydrodeoxycorticosterone:NADP+ 5-oxidoreductase, EC 1.3.1.30
   H(+) + NADPH + 11-deoxycorticosterone <-> NADP(+) + 5alpha-Dihydrodeoxycorticosterone  (intracellular)
   Genes: SRD5A3 or SRD5A2 or 100091321
   KEGG R08954

50. 11beta,21-Dihydroxy-3,20-oxo-5beta-pregnan-18-al:NADP+ delta4-oxidoreductase, EC 1.3.1.3, 1.3.99.6
   H(+) + aldosterone + NADPH <-> 11beta,21-Dihydroxy-3,20-oxo-5beta-pregnan-18-al + NADP(+)  (intracellular)
   Genes: AKR1D1
   KEGG R03713

51. Tetrahydrocorticosterone:NADP+ 11-oxidoreductase, EC 1.1.1.146
   H(+) + 3alpha,21-Dihydroxy-5beta-pregnane-11,20-dione + NADPH <-> Tetrahydrocorticosterone + NADP(+)  (intracellular)
   Genes: HSD11B1
   KEGG R04840

52. 5alpha-pregnane-3,20-dione:NADP+ 5-oxidoreductase, EC 1.3.1.22, 1.3.1.30
   H(+) + progesterone + NADPH <-> 5alpha-pregnane-3,20-dione + NADP(+)  (intracellular)
   Genes: SRD5A3 or SRD5A2 or 100091321
   KEGG R02208

53. 11beta,17beta-dihydroxy-4-androsten-3-one:NADP+ 17-oxidoreductase, EC 1.1.1.62
   H(+) + 11beta-hydroxyandrost-4-ene-3,17-dione + NADPH <-> NADP(+) + 11beta,17beta-Dihydroxy-4-androsten-3-one  (intracellular)
   Genes: HSD17B2 or HSD17B12
   KEGG R08980

54. 11beta,17beta-dihydroxy-4-androsten-3-one:NAD+ 17-oxidoreductase, EC 1.1.1.62
   H(+) + NADH(2-) + 11beta-hydroxyandrost-4-ene-3,17-dione <-> 11beta,17beta-Dihydroxy-4-androsten-3-one + NAD(+)  (intracellular)
   Genes: HSD17B2 or HSD17B12
   KEGG R08945

55. Cortisol:NAD+ 11-oxidoreductase, EC 1.1.1.-, 1.1.1.146
   H(+) + NADH(2-) + cortisone <-> cortisol + NAD(+)  (intracellular)
   Genes: HSD11B2 or HSD11B1
   KEGG R02834

56. 11beta,17alpha,21-Trihydroxy-5beta-pregnane-3,20-dione:NADP+ delta4-oxidoreductase, EC 1.3.1.3
   H(+) + cortisol + NADPH <-> 11beta,17alpha,21-Trihydroxy-5beta-pregnane-3,20-dione + NADP(+)  (intracellular)
   Genes: AKR1D1
   KEGG R02841

57. 17alpha,21-dihydroxy-5beta-pregnane-3,11,20-trione:NADP+ delta4-oxidoreductase, EC 1.3.1.3
   H(+) + NADPH + cortisone <-> 17,21-dihydroxy-5beta-pregnane-3,11,20-trione + NADP(+)  (intracellular)
   Genes: AKR1D1
   KEGG R02893

58. Cortisol:NADP+ 11-oxidoreductase, EC 1.1.1.-, 1.1.1.146
   H(+) + NADPH + cortisone <-> NADP(+) + cortisol  (intracellular)
   Genes: HSD11B1
   KEGG R02836

59. steroid,reduced ferredoxin:oxygen oxidoreductase (11-hydroxylating), EC 1.14.15.4
   oxidized ferredoxin + H2O + cortisol <-> 11-deoxycortisol + reduced ferredoxin + dioxygen  (intracellular)
   Genes: LOC100082065
   KEGG R02843

60. progesterone,reduced ferredoxin:oxygen oxidoreductase (11-hydroxylating), EC 1.14.15.4
   reduced ferredoxin + progesterone + dioxygen <-> oxidized ferredoxin + H2O + 11beta-hydroxyprogesterone  (intracellular)
   Genes: LOC100082065
   KEGG R02218

61. steroid,reduced-adrenal-ferredoxin:oxygen oxidoreductase (11-hydroxylating), EC 1.14.15.4
   reduced ferredoxin + 17alpha-hydroxyprogesterone + dioxygen <-> oxidized ferredoxin + H2O + 21-Deoxycortisol  (intracellular)
   Genes: LOC100082065
   KEGG R03329

62. Androstenedione,reduced-adrenal-ferredoxin:oxygen oxidoreductase (11-hydroxylating), EC 1.14.15.4
   oxidized adrenodoxin + H2O + 11beta-hydroxyandrost-4-ene-3,17-dione <-> androstenedione + dioxygen + reduced adrenal ferredoxin  (intracellular)
   Genes: LOC100082065
   KEGG R02725

63. Testosterone:NAD+ 17-oxidoreductase, EC 1.1.1.239, 1.1.1.51, 1.1.1.62, 1.1.1.63
   H(+) + NADH(2-) + androstenedione <-> testosterone + NAD(+)  (intracellular)
   Genes: HSD17B2
   KEGG R01836

64. Estriol:NAD+ 17-oxidoreductase, EC 1.1.1.62
   H(+) + NADH(2-) + 16alpha-hydroxyestrone <-> estriol + NAD(+)  (intracellular)
   Genes: HSD17B2 or HSD17B12
   KEGG R04681

65. UDPglucuronate beta-D-glucuronosyltransferase(acceptor-unspecific), EC 2.4.1.17
   UDP + 16-Glucuronide-estriol <-> estriol + UDP-alpha-D-glucuronate(3-)  (intracellular)
   Genes: LOC100079726 or LOC100081856
   KEGG R04683

66. Estriol:NADP+ 17-oxidoreductase, EC 1.1.1.62
   H(+) + 16alpha-hydroxyestrone + NADPH <-> estriol + NADP(+)  (intracellular)
   Genes: HSD17B2 or HSD17B12
   KEGG R04682

67. 11beta-Hydroxyandrost-4-ene-3,17-dione:NADP+ 11-oxidoreductase, EC 1.1.1.146
   H(+) + Adrenosterone + NADPH <-> 11beta-hydroxyandrost-4-ene-3,17-dione + NADP(+)  (intracellular)
   Genes: HSD11B1
   KEGG R04758

68. 5beta-androstane-3,17-dione:NADP+ 4,5-oxidoreductase, EC 1.3.1.3, 1.3.99.5
   H(+) + androstenedione + NADPH <-> 5beta-androstane-3,17-dione + NADP(+)  (intracellular)
   Genes: AKR1D1
   KEGG R01835

69. 5alpha-Androstane-3,17-dione + NADP+ <=> Androstenedione + NADPH + H+, EC 1.3.1.22
   5alpha-androstane-3,17-dione + NADP(+) <-> androstenedione + NADPH + H(+)  (intracellular)
   Genes: SRD5A3 or SRD5A2 or 100091321
   KEGG R10242

70. Testosterone:NADP+ 17-oxidoreductase, EC 1.1.1.239, 1.1.1.51, 1.1.1.62, 1.1.1.63, 1.1.1.64
   H(+) + androstenedione + NADPH <-> testosterone + NADP(+)  (intracellular)
   Genes: HSD17B2
   KEGG R01838

71. R02356, EC 1.14.14.1
   H2O + 16alpha-hydroxyestrone + NADP(+) <-> H(+) + estrone + dioxygen + NADPH  (intracellular)
   Genes: CYP1A1 or LOC100082218 or LOC100082250 or LOC100091970
   KEGG R02356

72. UDPglucuronate beta-D-glucuronosyltransferase(acceptor-unspecific), EC 2.4.1.17
   UDP + estrone glucuronide <-> estrone + UDP-alpha-D-glucuronate(3-)  (intracellular)
   Genes: LOC100079726 or LOC100081856
   KEGG R02358

73. R02354, EC 1.14.14.1
   H2O + 2-hydroxyestrone + NAD(+) <-> H(+) + NADH(2-) + estrone + dioxygen  (intracellular)
   Genes: CYP1A1
   KEGG R02354

74. R02355, EC 1.14.14.1
   H2O + 2-hydroxyestrone + NADP(+) <-> H(+) + estrone + dioxygen + NADPH  (intracellular)
   Genes: CYP1A1
   KEGG R02355

75. 3'-Phosphoadenylylsulfate:estrone 3-sulfotransferase, EC 2.8.2.15, 2.8.2.4
   H(+) + estrone 3-sulfate + adenosine 3',5'-bisphosphate <-> estrone + 3'-phosphoadenosine-5'-phosphosulfate  (intracellular)
   Genes: SULT1E1
   KEGG R02350

76. UDPglucuronate beta-D-glucuronosyltransferase(acceptor-unspecific), EC 2.4.1.17
   UDP + Etiocholan-3alpha-ol-17-one 3-glucuronide <-> 3alpha-hydroxy-5beta-androstan-17-one + UDP-alpha-D-glucuronate(3-)  (intracellular)
   Genes: LOC100079726 or LOC100081856
   KEGG R04352

77. UDPglucuronate beta-D-glucuronosyltransferase(acceptor-unspecific), EC 2.4.1.17
   UDP + androsterone glucuronide <-> UDP-alpha-D-glucuronate(3-) + androsterone  (intracellular)
   Genes: LOC100079726 or LOC100081856
   KEGG R02478

78. 17beta-hydroxysteroid UDP-glucuronosyltransferase, EC 2.4.1.17
   UDP + testosterone glucuronide <-> testosterone + UDP-alpha-D-glucuronate(3-)  (intracellular)
   Genes: LOC100079726 or LOC100081856
   KEGG R02502

79. 5beta-dihydrotestosterone:NADP+ 4,5-oxidoreductase, EC 1.3.1.22, 1.3.1.3, 1.3.1.30, 1.3.99.5
   H(+) + testosterone + NADPH <-> NADP(+) + 17beta-hydroxy-5alpha-androstan-3-one  (intracellular)
   Genes: AKR1D1
   KEGG R02498

80. UDPglucuronate beta-D-glucuronosyltransferase(acceptor-unspecific), EC 2.4.1.17
   2-methoxyestrone + UDP-alpha-D-glucuronate(3-) <-> H(+) + UDP + 2-Methoxyestrone 3-glucuronide  (intracellular)
   Genes: LOC100079726 or LOC100081856
   KEGG R04353

81. UDPglucuronate beta-D-glucuronosyltransferase(acceptor-unspecific), EC 2.4.1.17
   H(+) + UDP + 2-Methoxy-estradiol-17beta 3-glucuronide <-> 2-methoxy-17beta-estradiol + UDP-alpha-D-glucuronate(3-)  (intracellular)
   Genes: LOC100079726 or LOC100081856
   KEGG R04354

82. R04764, EC 2.1.1.6
   H(+) + S-adenosyl-L-homocysteine + 2-methoxy-17beta-estradiol <-> S-adenosyl-L-methionine + 2-hydroxy-17beta-estradiol  (intracellular)
   Genes: LOC100092373
   KEGG R04764

83. S-adenosyl-L-methionine:2-Hydroxyestrone O-methyltransferase, EC 2.1.1.6
   H(+) + S-adenosyl-L-homocysteine + 2-methoxyestrone <-> S-adenosyl-L-methionine + 2-hydroxyestrone  (intracellular)
   Genes: LOC100092373
   KEGG R04762

84. Pregnenolone-sulfate sulfohydrolase, EC 3.1.6.2
   H2O + pregnenolone sulfate <-> H(+) + pregnenolone + sulfate  (intracellular)
   Genes: STS
   KEGG R08942